# Protein modification > glycosylation > N-linked glycosylation > dolichol-phosphate biosynthesis > polyprenol reductase (PPRD)

Organism: Musa acuminata
Source: MapMan bin assignment (PLAZA 5.0)

Genes assigned to this bin (1):
- Ma05_g10070

Identifier: 18.1.1.1.1
Parent bin: Protein modification > glycosylation > N-linked glycosylation > dolichol-phosphate biosynthesis
